ecModel_batch (Yeast-Species-GEMs, ec_Saccharomyces_cerevisiae_GEM): Inositol phosphate metabolism (part 2 of 3)
Organism: Saccharomyces cerevisiae S288C
419 reactions and 22 genes.

113. PI 4,5-P2 phosphatase (1-16:0, 2-16:1), cell envelope (arm)
   1-phosphatidyl-1D-myo-inositol 4,5-bisphosphate (1-16:0, 2-16:1) + H2O → pmet_r_3192  (cell envelope)
   Genes: INP51 [YIL002C] or INP52 [YNL106C] or INP53 [YOR109W]

114. PI 4,5-P2 phosphatase (1-16:0, 2-16:1), cell envelope (No1)
   2.5253e-05 prot_P40559 [cytoplasm] + pmet_r_3192 [cell envelope] → 1-phosphatidyl-1D-myo-inositol 4-phosphate (1-16:0, 2-16:1) [cell envelope] + phosphate [cell envelope]
   Genes: INP51 [YIL002C]

115. PI 4-P phosphatase (1-16:0, 2-16:1), cell envelope (arm)
   1-phosphatidyl-1D-myo-inositol 4-phosphate (1-16:0, 2-16:1) + H2O → pmet_r_3144  (cell envelope)
   Genes: INP51 [YIL002C] or INP52 [YNL106C] or INP53 [YOR109W]

116. PI 4-P phosphatase (1-16:0, 2-16:1), cell envelope (No1)
   2.5253e-05 prot_P40559 [cytoplasm] + pmet_r_3144 [cell envelope] → 1-phosphatidyl-1D-myo-inositol (1-16:0, 2-16:1) [cell envelope] + phosphate [cell envelope]
   Genes: INP51 [YIL002C]

117. PI 4-P phosphatase (1-16:0, 2-16:1), cell envelope (No2)
   2.5253e-05 prot_P50942 [cytoplasm] + pmet_r_3144 [cell envelope] → 1-phosphatidyl-1D-myo-inositol (1-16:0, 2-16:1) [cell envelope] + phosphate [cell envelope]
   Genes: INP52 [YNL106C]

118. PI 4-P phosphatase (1-16:0, 2-16:1), cell envelope (No3)
   2.5253e-05 prot_Q12271 [cytoplasm] + pmet_r_3144 [cell envelope] → 1-phosphatidyl-1D-myo-inositol (1-16:0, 2-16:1) [cell envelope] + phosphate [cell envelope]
   Genes: INP53 [YOR109W]

119. PI 4,5-P2 phosphatase (1-16:0, 2-16:1), cell envelope (No2)
   2.5253e-05 prot_P50942 [cytoplasm] + pmet_r_3192 [cell envelope] → 1-phosphatidyl-1D-myo-inositol 4-phosphate (1-16:0, 2-16:1) [cell envelope] + phosphate [cell envelope]
   Genes: INP52 [YNL106C]

120. PI 4,5-P2 phosphatase (1-16:0, 2-16:1), cell envelope (No3)
   2.5253e-05 prot_Q12271 [cytoplasm] + pmet_r_3192 [cell envelope] → 1-phosphatidyl-1D-myo-inositol 4-phosphate (1-16:0, 2-16:1) [cell envelope] + phosphate [cell envelope]
   Genes: INP53 [YOR109W]

121. phosphatidylinositol 4-kinase (1-16:0, 2-16:1), cell envelope (No2)
   pmet_r_2820 [cell envelope] + 0.00010028 prot_P37297 [cytoplasm] → H+ [cell envelope] + ADP [cell envelope] + 1-phosphatidyl-1D-myo-inositol 4-phosphate (1-16:0, 2-16:1) [cell envelope]
   Genes: STT4 [YLR305C]

122. PI 3-P phosphatase (1-16:0, 2-16:1), cell envelope (No2)
   pmet_r_3112 [cell envelope] + 2.5253e-05 prot_P50942 [cytoplasm] → 1-phosphatidyl-1D-myo-inositol (1-16:0, 2-16:1) [cell envelope] + phosphate [cell envelope]
   Genes: INP52 [YNL106C]

123. PI 3-P phosphatase (1-16:0, 2-16:1), cell envelope (No3)
   pmet_r_3112 [cell envelope] + 2.5253e-05 prot_Q12271 [cytoplasm] → 1-phosphatidyl-1D-myo-inositol (1-16:0, 2-16:1) [cell envelope] + phosphate [cell envelope]
   Genes: INP53 [YOR109W]

124. PI 3,5-P2 phosphatase (1-16:0, 2-16:1), cell envelope (No2)
   2.5253e-05 prot_P50942 [cytoplasm] + pmet_r_3176 [cell envelope] → 1-phosphatidyl-1D-myo-inositol 3-phosphate (1-16:0, 2-16:1) [cell envelope] + phosphate [cell envelope]
   Genes: INP52 [YNL106C]

125. PI 3,5-P2 phosphatase (1-16:0, 2-16:1), cell envelope (No3)
   2.5253e-05 prot_Q12271 [cytoplasm] + pmet_r_3176 [cell envelope] → 1-phosphatidyl-1D-myo-inositol 3-phosphate (1-16:0, 2-16:1) [cell envelope] + phosphate [cell envelope]
   Genes: INP53 [YOR109W]

126. PI 3,5-P2 phosphatase (1-16:1, 2-16:1), cell envelope (arm)
   H2O + 1-phosphatidyl-1D-myo-inositol 3,5-bisphosphate (1-16:1, 2-16:1) → pmet_r_3177  (cell envelope)
   Genes: INP51 [YIL002C] or INP52 [YNL106C] or INP53 [YOR109W]

127. PI 3,5-P2 phosphatase (1-16:1, 2-16:1), cell envelope (No1)
   2.5253e-05 prot_P40559 [cytoplasm] + pmet_r_3177 [cell envelope] → phosphate [cell envelope] + 1-phosphatidyl-1D-myo-inositol 3-phosphate (1-16:1, 2-16:1) [cell envelope]
   Genes: INP51 [YIL002C]

128. PI 3-P phosphatase (1-16:1, 2-16:1), cell envelope (arm)
   H2O + 1-phosphatidyl-1D-myo-inositol 3-phosphate (1-16:1, 2-16:1) → pmet_r_3113  (cell envelope)
   Genes: INP51 [YIL002C] or INP52 [YNL106C] or INP53 [YOR109W]

129. PI 3-P phosphatase (1-16:1, 2-16:1), cell envelope (No1)
   2.5253e-05 prot_P40559 [cytoplasm] + pmet_r_3113 [cell envelope] → 1-phosphatidyl-1D-myo-inositol (1-16:1, 2-16:1) [cell envelope] + phosphate [cell envelope]
   Genes: INP51 [YIL002C]

130. phosphatidylinositol 4-kinase (1-16:1, 2-16:1), cell envelope (arm)
   ATP + 1-phosphatidyl-1D-myo-inositol (1-16:1, 2-16:1) → pmet_r_2821  (cell envelope)
   Genes: LSB6 [YJL100W] or STT4 [YLR305C]

131. phosphatidylinositol 4-kinase (1-16:1, 2-16:1), cell envelope (No1)
   0.00010028 prot_P42951 [cytoplasm] + pmet_r_2821 [cell envelope] → H+ [cell envelope] + ADP [cell envelope] + 1-phosphatidyl-1D-myo-inositol 4-phosphate (1-16:1, 2-16:1) [cell envelope]
   Genes: LSB6 [YJL100W]

132. PI 4-P 5-kinase (1-16:1, 2-16:1), cell envelope (No1)
   ATP [cell envelope] + 1-phosphatidyl-1D-myo-inositol 4-phosphate (1-16:1, 2-16:1) [cell envelope] + 0.00015525 prot_P38994 [cytoplasm] → H+ [cell envelope] + ADP [cell envelope] + 1-phosphatidyl-1D-myo-inositol 4,5-bisphosphate (1-16:1, 2-16:1) [cell envelope]
   Genes: MSS4 [YDR208W]

133. PI 4,5-P2 phosphatase (1-16:1, 2-16:1), cell envelope (arm)
   1-phosphatidyl-1D-myo-inositol 4,5-bisphosphate (1-16:1, 2-16:1) + H2O → pmet_r_3193  (cell envelope)
   Genes: INP51 [YIL002C] or INP52 [YNL106C] or INP53 [YOR109W]

134. PI 4,5-P2 phosphatase (1-16:1, 2-16:1), cell envelope (No1)
   2.5253e-05 prot_P40559 [cytoplasm] + pmet_r_3193 [cell envelope] → 1-phosphatidyl-1D-myo-inositol 4-phosphate (1-16:1, 2-16:1) [cell envelope] + phosphate [cell envelope]
   Genes: INP51 [YIL002C]

135. PI 4-P phosphatase (1-16:1, 2-16:1), cell envelope (arm)
   1-phosphatidyl-1D-myo-inositol 4-phosphate (1-16:1, 2-16:1) + H2O → pmet_r_3145  (cell envelope)
   Genes: INP51 [YIL002C] or INP52 [YNL106C] or INP53 [YOR109W]

136. PI 4-P phosphatase (1-16:1, 2-16:1), cell envelope (No1)
   2.5253e-05 prot_P40559 [cytoplasm] + pmet_r_3145 [cell envelope] → 1-phosphatidyl-1D-myo-inositol (1-16:1, 2-16:1) [cell envelope] + phosphate [cell envelope]
   Genes: INP51 [YIL002C]

137. PI 4-P phosphatase (1-16:1, 2-16:1), cell envelope (No2)
   2.5253e-05 prot_P50942 [cytoplasm] + pmet_r_3145 [cell envelope] → 1-phosphatidyl-1D-myo-inositol (1-16:1, 2-16:1) [cell envelope] + phosphate [cell envelope]
   Genes: INP52 [YNL106C]

138. PI 4-P phosphatase (1-16:1, 2-16:1), cell envelope (No3)
   2.5253e-05 prot_Q12271 [cytoplasm] + pmet_r_3145 [cell envelope] → 1-phosphatidyl-1D-myo-inositol (1-16:1, 2-16:1) [cell envelope] + phosphate [cell envelope]
   Genes: INP53 [YOR109W]

139. PI 4,5-P2 phosphatase (1-16:1, 2-16:1), cell envelope (No2)
   2.5253e-05 prot_P50942 [cytoplasm] + pmet_r_3193 [cell envelope] → 1-phosphatidyl-1D-myo-inositol 4-phosphate (1-16:1, 2-16:1) [cell envelope] + phosphate [cell envelope]
   Genes: INP52 [YNL106C]

140. PI 4,5-P2 phosphatase (1-16:1, 2-16:1), cell envelope (No3)
   2.5253e-05 prot_Q12271 [cytoplasm] + pmet_r_3193 [cell envelope] → 1-phosphatidyl-1D-myo-inositol 4-phosphate (1-16:1, 2-16:1) [cell envelope] + phosphate [cell envelope]
   Genes: INP53 [YOR109W]

141. phosphatidylinositol 4-kinase (1-16:1, 2-16:1), cell envelope (No2)
   0.00010028 prot_P37297 [cytoplasm] + pmet_r_2821 [cell envelope] → H+ [cell envelope] + ADP [cell envelope] + 1-phosphatidyl-1D-myo-inositol 4-phosphate (1-16:1, 2-16:1) [cell envelope]
   Genes: STT4 [YLR305C]

142. PI 3-P phosphatase (1-16:1, 2-16:1), cell envelope (No2)
   2.5253e-05 prot_P50942 [cytoplasm] + pmet_r_3113 [cell envelope] → 1-phosphatidyl-1D-myo-inositol (1-16:1, 2-16:1) [cell envelope] + phosphate [cell envelope]
   Genes: INP52 [YNL106C]

143. PI 3-P phosphatase (1-16:1, 2-16:1), cell envelope (No3)
   2.5253e-05 prot_Q12271 [cytoplasm] + pmet_r_3113 [cell envelope] → 1-phosphatidyl-1D-myo-inositol (1-16:1, 2-16:1) [cell envelope] + phosphate [cell envelope]
   Genes: INP53 [YOR109W]

144. PI 3,5-P2 phosphatase (1-16:1, 2-16:1), cell envelope (No2)
   2.5253e-05 prot_P50942 [cytoplasm] + pmet_r_3177 [cell envelope] → phosphate [cell envelope] + 1-phosphatidyl-1D-myo-inositol 3-phosphate (1-16:1, 2-16:1) [cell envelope]
   Genes: INP52 [YNL106C]

145. PI 3,5-P2 phosphatase (1-16:1, 2-16:1), cell envelope (No3)
   2.5253e-05 prot_Q12271 [cytoplasm] + pmet_r_3177 [cell envelope] → phosphate [cell envelope] + 1-phosphatidyl-1D-myo-inositol 3-phosphate (1-16:1, 2-16:1) [cell envelope]
   Genes: INP53 [YOR109W]

146. PI 3,5-P2 phosphatase (1-18:0, 2-16:1), cell envelope (arm)
   H2O + 1-phosphatidyl-1D-myo-inositol 3,5-bisphosphate (1-18:0, 2-16:1) → pmet_r_3178  (cell envelope)
   Genes: INP51 [YIL002C] or INP52 [YNL106C] or INP53 [YOR109W]

147. PI 3,5-P2 phosphatase (1-18:0, 2-16:1), cell envelope (No1)
   2.5253e-05 prot_P40559 [cytoplasm] + pmet_r_3178 [cell envelope] → phosphate [cell envelope] + 1-phosphatidyl-1D-myo-inositol 3-phosphate (1-18:0, 2-16:1) [cell envelope]
   Genes: INP51 [YIL002C]

148. PI 3-P phosphatase (1-18:0, 2-16:1), cell envelope (arm)
   H2O + 1-phosphatidyl-1D-myo-inositol 3-phosphate (1-18:0, 2-16:1) → pmet_r_3114  (cell envelope)
   Genes: INP51 [YIL002C] or INP52 [YNL106C] or INP53 [YOR109W]

149. PI 3-P phosphatase (1-18:0, 2-16:1), cell envelope (No1)
   2.5253e-05 prot_P40559 [cytoplasm] + pmet_r_3114 [cell envelope] → 1-phosphatidyl-1D-myo-inositol (1-18:0, 2-16:1) [cell envelope] + phosphate [cell envelope]
   Genes: INP51 [YIL002C]

150. phosphatidylinositol 4-kinase (1-18:0, 2-16:1), cell envelope (arm)
   ATP + 1-phosphatidyl-1D-myo-inositol (1-18:0, 2-16:1) → pmet_r_2822  (cell envelope)
   Genes: LSB6 [YJL100W] or STT4 [YLR305C]

151. phosphatidylinositol 4-kinase (1-18:0, 2-16:1), cell envelope (No1)
   0.00010028 prot_P42951 [cytoplasm] + pmet_r_2822 [cell envelope] → H+ [cell envelope] + ADP [cell envelope] + 1-phosphatidyl-1D-myo-inositol 4-phosphate (1-18:0, 2-16:1) [cell envelope]
   Genes: LSB6 [YJL100W]

152. PI 4-P 5-kinase (1-18:0, 2-16:1), cell envelope (No1)
   ATP [cell envelope] + 1-phosphatidyl-1D-myo-inositol 4-phosphate (1-18:0, 2-16:1) [cell envelope] + 0.00015525 prot_P38994 [cytoplasm] → H+ [cell envelope] + ADP [cell envelope] + 1-phosphatidyl-1D-myo-inositol 4,5-bisphosphate (1-18:0, 2-16:1) [cell envelope]
   Genes: MSS4 [YDR208W]

153. PI 4,5-P2 phosphatase (1-18:0, 2-16:1), cell envelope (arm)
   1-phosphatidyl-1D-myo-inositol 4,5-bisphosphate (1-18:0, 2-16:1) + H2O → pmet_r_3194  (cell envelope)
   Genes: INP51 [YIL002C] or INP52 [YNL106C] or INP53 [YOR109W]

154. PI 4,5-P2 phosphatase (1-18:0, 2-16:1), cell envelope (No1)
   2.5253e-05 prot_P40559 [cytoplasm] + pmet_r_3194 [cell envelope] → 1-phosphatidyl-1D-myo-inositol 4-phosphate (1-18:0, 2-16:1) [cell envelope] + phosphate [cell envelope]
   Genes: INP51 [YIL002C]

155. PI 4-P phosphatase (1-18:0, 2-16:1), cell envelope (arm)
   1-phosphatidyl-1D-myo-inositol 4-phosphate (1-18:0, 2-16:1) + H2O → pmet_r_3146  (cell envelope)
   Genes: INP51 [YIL002C] or INP52 [YNL106C] or INP53 [YOR109W]

156. PI 4-P phosphatase (1-18:0, 2-16:1), cell envelope (No1)
   2.5253e-05 prot_P40559 [cytoplasm] + pmet_r_3146 [cell envelope] → 1-phosphatidyl-1D-myo-inositol (1-18:0, 2-16:1) [cell envelope] + phosphate [cell envelope]
   Genes: INP51 [YIL002C]

157. PI 4-P phosphatase (1-18:0, 2-16:1), cell envelope (No2)
   2.5253e-05 prot_P50942 [cytoplasm] + pmet_r_3146 [cell envelope] → 1-phosphatidyl-1D-myo-inositol (1-18:0, 2-16:1) [cell envelope] + phosphate [cell envelope]
   Genes: INP52 [YNL106C]

158. PI 4-P phosphatase (1-18:0, 2-16:1), cell envelope (No3)
   2.5253e-05 prot_Q12271 [cytoplasm] + pmet_r_3146 [cell envelope] → 1-phosphatidyl-1D-myo-inositol (1-18:0, 2-16:1) [cell envelope] + phosphate [cell envelope]
   Genes: INP53 [YOR109W]

159. PI 4,5-P2 phosphatase (1-18:0, 2-16:1), cell envelope (No2)
   2.5253e-05 prot_P50942 [cytoplasm] + pmet_r_3194 [cell envelope] → 1-phosphatidyl-1D-myo-inositol 4-phosphate (1-18:0, 2-16:1) [cell envelope] + phosphate [cell envelope]
   Genes: INP52 [YNL106C]

160. PI 4,5-P2 phosphatase (1-18:0, 2-16:1), cell envelope (No3)
   2.5253e-05 prot_Q12271 [cytoplasm] + pmet_r_3194 [cell envelope] → 1-phosphatidyl-1D-myo-inositol 4-phosphate (1-18:0, 2-16:1) [cell envelope] + phosphate [cell envelope]
   Genes: INP53 [YOR109W]

161. phosphatidylinositol 4-kinase (1-18:0, 2-16:1), cell envelope (No2)
   0.00010028 prot_P37297 [cytoplasm] + pmet_r_2822 [cell envelope] → H+ [cell envelope] + ADP [cell envelope] + 1-phosphatidyl-1D-myo-inositol 4-phosphate (1-18:0, 2-16:1) [cell envelope]
   Genes: STT4 [YLR305C]

162. PI 3-P phosphatase (1-18:0, 2-16:1), cell envelope (No2)
   2.5253e-05 prot_P50942 [cytoplasm] + pmet_r_3114 [cell envelope] → 1-phosphatidyl-1D-myo-inositol (1-18:0, 2-16:1) [cell envelope] + phosphate [cell envelope]
   Genes: INP52 [YNL106C]

163. PI 3-P phosphatase (1-18:0, 2-16:1), cell envelope (No3)
   2.5253e-05 prot_Q12271 [cytoplasm] + pmet_r_3114 [cell envelope] → 1-phosphatidyl-1D-myo-inositol (1-18:0, 2-16:1) [cell envelope] + phosphate [cell envelope]
   Genes: INP53 [YOR109W]

164. PI 3,5-P2 phosphatase (1-18:0, 2-16:1), cell envelope (No2)
   2.5253e-05 prot_P50942 [cytoplasm] + pmet_r_3178 [cell envelope] → phosphate [cell envelope] + 1-phosphatidyl-1D-myo-inositol 3-phosphate (1-18:0, 2-16:1) [cell envelope]
   Genes: INP52 [YNL106C]

165. PI 3,5-P2 phosphatase (1-18:0, 2-16:1), cell envelope (No3)
   2.5253e-05 prot_Q12271 [cytoplasm] + pmet_r_3178 [cell envelope] → phosphate [cell envelope] + 1-phosphatidyl-1D-myo-inositol 3-phosphate (1-18:0, 2-16:1) [cell envelope]
   Genes: INP53 [YOR109W]

166. PI 3,5-P2 phosphatase (1-18:1, 2-16:1), cell envelope (arm)
   H2O + 1-phosphatidyl-1D-myo-inositol 3,5-bisphosphate (1-18:1, 2-16:1) → pmet_r_3179  (cell envelope)
   Genes: INP51 [YIL002C] or INP52 [YNL106C] or INP53 [YOR109W]

167. PI 3,5-P2 phosphatase (1-18:1, 2-16:1), cell envelope (No1)
   2.5253e-05 prot_P40559 [cytoplasm] + pmet_r_3179 [cell envelope] → phosphate [cell envelope] + 1-phosphatidyl-1D-myo-inositol 3-phosphate (1-18:1, 2-16:1) [cell envelope]
   Genes: INP51 [YIL002C]

168. PI 3-P phosphatase (1-18:1, 2-16:1), cell envelope (arm)
   H2O + 1-phosphatidyl-1D-myo-inositol 3-phosphate (1-18:1, 2-16:1) → pmet_r_3115  (cell envelope)
   Genes: INP51 [YIL002C] or INP52 [YNL106C] or INP53 [YOR109W]

169. PI 3-P phosphatase (1-18:1, 2-16:1), cell envelope (No1)
   2.5253e-05 prot_P40559 [cytoplasm] + pmet_r_3115 [cell envelope] → 1-phosphatidyl-1D-myo-inositol (1-18:1, 2-16:1) [cell envelope] + phosphate [cell envelope]
   Genes: INP51 [YIL002C]

170. phosphatidylinositol 4-kinase (1-18:1, 2-16:1), cell envelope (arm)
   ATP + 1-phosphatidyl-1D-myo-inositol (1-18:1, 2-16:1) → pmet_r_2823  (cell envelope)
   Genes: LSB6 [YJL100W] or STT4 [YLR305C]

171. phosphatidylinositol 4-kinase (1-18:1, 2-16:1), cell envelope (No1)
   0.00010028 prot_P42951 [cytoplasm] + pmet_r_2823 [cell envelope] → H+ [cell envelope] + ADP [cell envelope] + 1-phosphatidyl-1D-myo-inositol 4-phosphate (1-18:1, 2-16:1) [cell envelope]
   Genes: LSB6 [YJL100W]

172. PI 4-P 5-kinase (1-18:1, 2-16:1), cell envelope (No1)
   ATP [cell envelope] + 1-phosphatidyl-1D-myo-inositol 4-phosphate (1-18:1, 2-16:1) [cell envelope] + 0.00015525 prot_P38994 [cytoplasm] → H+ [cell envelope] + ADP [cell envelope] + 1-phosphatidyl-1D-myo-inositol 4,5-bisphosphate (1-18:1, 2-16:1) [cell envelope]
   Genes: MSS4 [YDR208W]

173. PI 4,5-P2 phosphatase (1-18:1, 2-16:1), cell envelope (arm)
   1-phosphatidyl-1D-myo-inositol 4,5-bisphosphate (1-18:1, 2-16:1) + H2O → pmet_r_3195  (cell envelope)
   Genes: INP51 [YIL002C] or INP52 [YNL106C] or INP53 [YOR109W]

174. PI 4,5-P2 phosphatase (1-18:1, 2-16:1), cell envelope (No1)
   2.5253e-05 prot_P40559 [cytoplasm] + pmet_r_3195 [cell envelope] → 1-phosphatidyl-1D-myo-inositol 4-phosphate (1-18:1, 2-16:1) [cell envelope] + phosphate [cell envelope]
   Genes: INP51 [YIL002C]

175. PI 4-P phosphatase (1-18:1, 2-16:1), cell envelope (arm)
   1-phosphatidyl-1D-myo-inositol 4-phosphate (1-18:1, 2-16:1) + H2O → pmet_r_3147  (cell envelope)
   Genes: INP51 [YIL002C] or INP52 [YNL106C] or INP53 [YOR109W]

176. PI 4-P phosphatase (1-18:1, 2-16:1), cell envelope (No1)
   2.5253e-05 prot_P40559 [cytoplasm] + pmet_r_3147 [cell envelope] → 1-phosphatidyl-1D-myo-inositol (1-18:1, 2-16:1) [cell envelope] + phosphate [cell envelope]
   Genes: INP51 [YIL002C]

177. PI 4-P phosphatase (1-18:1, 2-16:1), cell envelope (No2)
   2.5253e-05 prot_P50942 [cytoplasm] + pmet_r_3147 [cell envelope] → 1-phosphatidyl-1D-myo-inositol (1-18:1, 2-16:1) [cell envelope] + phosphate [cell envelope]
   Genes: INP52 [YNL106C]

178. PI 4-P phosphatase (1-18:1, 2-16:1), cell envelope (No3)
   2.5253e-05 prot_Q12271 [cytoplasm] + pmet_r_3147 [cell envelope] → 1-phosphatidyl-1D-myo-inositol (1-18:1, 2-16:1) [cell envelope] + phosphate [cell envelope]
   Genes: INP53 [YOR109W]

179. PI 4,5-P2 phosphatase (1-18:1, 2-16:1), cell envelope (No2)
   2.5253e-05 prot_P50942 [cytoplasm] + pmet_r_3195 [cell envelope] → 1-phosphatidyl-1D-myo-inositol 4-phosphate (1-18:1, 2-16:1) [cell envelope] + phosphate [cell envelope]
   Genes: INP52 [YNL106C]

180. PI 4,5-P2 phosphatase (1-18:1, 2-16:1), cell envelope (No3)
   2.5253e-05 prot_Q12271 [cytoplasm] + pmet_r_3195 [cell envelope] → 1-phosphatidyl-1D-myo-inositol 4-phosphate (1-18:1, 2-16:1) [cell envelope] + phosphate [cell envelope]
   Genes: INP53 [YOR109W]

181. phosphatidylinositol 4-kinase (1-18:1, 2-16:1), cell envelope (No2)
   0.00010028 prot_P37297 [cytoplasm] + pmet_r_2823 [cell envelope] → H+ [cell envelope] + ADP [cell envelope] + 1-phosphatidyl-1D-myo-inositol 4-phosphate (1-18:1, 2-16:1) [cell envelope]
   Genes: STT4 [YLR305C]

182. PI 3-P phosphatase (1-18:1, 2-16:1), cell envelope (No2)
   2.5253e-05 prot_P50942 [cytoplasm] + pmet_r_3115 [cell envelope] → 1-phosphatidyl-1D-myo-inositol (1-18:1, 2-16:1) [cell envelope] + phosphate [cell envelope]
   Genes: INP52 [YNL106C]

183. PI 3-P phosphatase (1-18:1, 2-16:1), cell envelope (No3)
   2.5253e-05 prot_Q12271 [cytoplasm] + pmet_r_3115 [cell envelope] → 1-phosphatidyl-1D-myo-inositol (1-18:1, 2-16:1) [cell envelope] + phosphate [cell envelope]
   Genes: INP53 [YOR109W]

184. PI 3,5-P2 phosphatase (1-18:1, 2-16:1), cell envelope (No2)
   2.5253e-05 prot_P50942 [cytoplasm] + pmet_r_3179 [cell envelope] → phosphate [cell envelope] + 1-phosphatidyl-1D-myo-inositol 3-phosphate (1-18:1, 2-16:1) [cell envelope]
   Genes: INP52 [YNL106C]

185. PI 3,5-P2 phosphatase (1-18:1, 2-16:1), cell envelope (No3)
   2.5253e-05 prot_Q12271 [cytoplasm] + pmet_r_3179 [cell envelope] → phosphate [cell envelope] + 1-phosphatidyl-1D-myo-inositol 3-phosphate (1-18:1, 2-16:1) [cell envelope]
   Genes: INP53 [YOR109W]

186. PI 3,5-P2 phosphatase (1-16:0, 2-18:1), cell envelope (arm)
   H2O + 1-phosphatidyl-1D-myo-inositol 3,5-bisphosphate (1-16:0, 2-18:1) → pmet_r_3180  (cell envelope)
   Genes: INP51 [YIL002C] or INP52 [YNL106C] or INP53 [YOR109W]

187. PI 3,5-P2 phosphatase (1-16:0, 2-18:1), cell envelope (No1)
   2.5253e-05 prot_P40559 [cytoplasm] + pmet_r_3180 [cell envelope] → phosphate [cell envelope] + 1-phosphatidyl-1D-myo-inositol 3-phosphate (1-16:0, 2-18:1) [cell envelope]
   Genes: INP51 [YIL002C]

188. PI 3-P phosphatase (1-16:0, 2-18:1), cell envelope (arm)
   H2O + 1-phosphatidyl-1D-myo-inositol 3-phosphate (1-16:0, 2-18:1) → pmet_r_3116  (cell envelope)
   Genes: INP51 [YIL002C] or INP52 [YNL106C] or INP53 [YOR109W]

189. PI 3-P phosphatase (1-16:0, 2-18:1), cell envelope (No1)
   2.5253e-05 prot_P40559 [cytoplasm] + pmet_r_3116 [cell envelope] → 1-phosphatidyl-1D-myo-inositol (1-16:0, 2-18:1) [cell envelope] + phosphate [cell envelope]
   Genes: INP51 [YIL002C]

190. phosphatidylinositol 4-kinase (1-16:0, 2-18:1), cell envelope (arm)
   ATP + 1-phosphatidyl-1D-myo-inositol (1-16:0, 2-18:1) → pmet_r_2824  (cell envelope)
   Genes: LSB6 [YJL100W] or STT4 [YLR305C]

191. phosphatidylinositol 4-kinase (1-16:0, 2-18:1), cell envelope (No1)
   0.00010028 prot_P42951 [cytoplasm] + pmet_r_2824 [cell envelope] → H+ [cell envelope] + ADP [cell envelope] + 1-phosphatidyl-1D-myo-inositol 4-phosphate (1-16:0, 2-18:1) [cell envelope]
   Genes: LSB6 [YJL100W]

192. PI 4-P 5-kinase (1-16:0, 2-18:1), cell envelope (No1)
   ATP [cell envelope] + 1-phosphatidyl-1D-myo-inositol 4-phosphate (1-16:0, 2-18:1) [cell envelope] + 0.00015525 prot_P38994 [cytoplasm] → H+ [cell envelope] + ADP [cell envelope] + 1-phosphatidyl-1D-myo-inositol 4,5-bisphosphate (1-16:0, 2-18:1) [cell envelope]
   Genes: MSS4 [YDR208W]

193. PI 4,5-P2 phosphatase (1-16:0, 2-18:1), cell envelope (arm)
   1-phosphatidyl-1D-myo-inositol 4,5-bisphosphate (1-16:0, 2-18:1) + H2O → pmet_r_3196  (cell envelope)
   Genes: INP51 [YIL002C] or INP52 [YNL106C] or INP53 [YOR109W]

194. PI 4,5-P2 phosphatase (1-16:0, 2-18:1), cell envelope (No1)
   2.5253e-05 prot_P40559 [cytoplasm] + pmet_r_3196 [cell envelope] → 1-phosphatidyl-1D-myo-inositol 4-phosphate (1-16:0, 2-18:1) [cell envelope] + phosphate [cell envelope]
   Genes: INP51 [YIL002C]

195. PI 4-P phosphatase (1-16:0, 2-18:1), cell envelope (arm)
   1-phosphatidyl-1D-myo-inositol 4-phosphate (1-16:0, 2-18:1) + H2O → pmet_r_3148  (cell envelope)
   Genes: INP51 [YIL002C] or INP52 [YNL106C] or INP53 [YOR109W]

196. PI 4-P phosphatase (1-16:0, 2-18:1), cell envelope (No1)
   2.5253e-05 prot_P40559 [cytoplasm] + pmet_r_3148 [cell envelope] → 1-phosphatidyl-1D-myo-inositol (1-16:0, 2-18:1) [cell envelope] + phosphate [cell envelope]
   Genes: INP51 [YIL002C]

197. PI 4-P phosphatase (1-16:0, 2-18:1), cell envelope (No2)
   2.5253e-05 prot_P50942 [cytoplasm] + pmet_r_3148 [cell envelope] → 1-phosphatidyl-1D-myo-inositol (1-16:0, 2-18:1) [cell envelope] + phosphate [cell envelope]
   Genes: INP52 [YNL106C]

198. PI 4-P phosphatase (1-16:0, 2-18:1), cell envelope (No3)
   2.5253e-05 prot_Q12271 [cytoplasm] + pmet_r_3148 [cell envelope] → 1-phosphatidyl-1D-myo-inositol (1-16:0, 2-18:1) [cell envelope] + phosphate [cell envelope]
   Genes: INP53 [YOR109W]

199. PI 4,5-P2 phosphatase (1-16:0, 2-18:1), cell envelope (No2)
   2.5253e-05 prot_P50942 [cytoplasm] + pmet_r_3196 [cell envelope] → 1-phosphatidyl-1D-myo-inositol 4-phosphate (1-16:0, 2-18:1) [cell envelope] + phosphate [cell envelope]
   Genes: INP52 [YNL106C]

200. PI 4,5-P2 phosphatase (1-16:0, 2-18:1), cell envelope (No3)
   2.5253e-05 prot_Q12271 [cytoplasm] + pmet_r_3196 [cell envelope] → 1-phosphatidyl-1D-myo-inositol 4-phosphate (1-16:0, 2-18:1) [cell envelope] + phosphate [cell envelope]
   Genes: INP53 [YOR109W]

201. phosphatidylinositol 4-kinase (1-16:0, 2-18:1), cell envelope (No2)
   0.00010028 prot_P37297 [cytoplasm] + pmet_r_2824 [cell envelope] → H+ [cell envelope] + ADP [cell envelope] + 1-phosphatidyl-1D-myo-inositol 4-phosphate (1-16:0, 2-18:1) [cell envelope]
   Genes: STT4 [YLR305C]

202. PI 3-P phosphatase (1-16:0, 2-18:1), cell envelope (No2)
   2.5253e-05 prot_P50942 [cytoplasm] + pmet_r_3116 [cell envelope] → 1-phosphatidyl-1D-myo-inositol (1-16:0, 2-18:1) [cell envelope] + phosphate [cell envelope]
   Genes: INP52 [YNL106C]

203. PI 3-P phosphatase (1-16:0, 2-18:1), cell envelope (No3)
   2.5253e-05 prot_Q12271 [cytoplasm] + pmet_r_3116 [cell envelope] → 1-phosphatidyl-1D-myo-inositol (1-16:0, 2-18:1) [cell envelope] + phosphate [cell envelope]
   Genes: INP53 [YOR109W]

204. PI 3,5-P2 phosphatase (1-16:0, 2-18:1), cell envelope (No2)
   2.5253e-05 prot_P50942 [cytoplasm] + pmet_r_3180 [cell envelope] → phosphate [cell envelope] + 1-phosphatidyl-1D-myo-inositol 3-phosphate (1-16:0, 2-18:1) [cell envelope]
   Genes: INP52 [YNL106C]

205. PI 3,5-P2 phosphatase (1-16:0, 2-18:1), cell envelope (No3)
   2.5253e-05 prot_Q12271 [cytoplasm] + pmet_r_3180 [cell envelope] → phosphate [cell envelope] + 1-phosphatidyl-1D-myo-inositol 3-phosphate (1-16:0, 2-18:1) [cell envelope]
   Genes: INP53 [YOR109W]

206. PI 3,5-P2 phosphatase (1-16:1, 2-18:1), cell envelope (arm)
   H2O + 1-phosphatidyl-1D-myo-inositol 3,5-bisphosphate (1-16:1, 2-18:1) → pmet_r_3181  (cell envelope)
   Genes: INP51 [YIL002C] or INP52 [YNL106C] or INP53 [YOR109W]

207. PI 3,5-P2 phosphatase (1-16:1, 2-18:1), cell envelope (No1)
   2.5253e-05 prot_P40559 [cytoplasm] + pmet_r_3181 [cell envelope] → phosphate [cell envelope] + 1-phosphatidyl-1D-myo-inositol 3-phosphate (1-16:1, 2-18:1) [cell envelope]
   Genes: INP51 [YIL002C]

208. PI 3-P phosphatase (1-16:1, 2-18:1), cell envelope (arm)
   H2O + 1-phosphatidyl-1D-myo-inositol 3-phosphate (1-16:1, 2-18:1) → pmet_r_3117  (cell envelope)
   Genes: INP51 [YIL002C] or INP52 [YNL106C] or INP53 [YOR109W]

209. PI 3-P phosphatase (1-16:1, 2-18:1), cell envelope (No1)
   2.5253e-05 prot_P40559 [cytoplasm] + pmet_r_3117 [cell envelope] → 1-phosphatidyl-1D-myo-inositol (1-16:1, 2-18:1) [cell envelope] + phosphate [cell envelope]
   Genes: INP51 [YIL002C]

210. phosphatidylinositol 4-kinase (1-16:1, 2-18:1), cell envelope (arm)
   ATP + 1-phosphatidyl-1D-myo-inositol (1-16:1, 2-18:1) → pmet_r_2825  (cell envelope)
   Genes: LSB6 [YJL100W] or STT4 [YLR305C]

211. phosphatidylinositol 4-kinase (1-16:1, 2-18:1), cell envelope (No1)
   0.00010028 prot_P42951 [cytoplasm] + pmet_r_2825 [cell envelope] → H+ [cell envelope] + ADP [cell envelope] + 1-phosphatidyl-1D-myo-inositol 4-phosphate (1-16:1, 2-18:1) [cell envelope]
   Genes: LSB6 [YJL100W]

212. PI 4-P 5-kinase (1-16:1, 2-18:1), cell envelope (No1)
   ATP [cell envelope] + 1-phosphatidyl-1D-myo-inositol 4-phosphate (1-16:1, 2-18:1) [cell envelope] + 0.00015525 prot_P38994 [cytoplasm] → H+ [cell envelope] + ADP [cell envelope] + 1-phosphatidyl-1D-myo-inositol 4,5-bisphosphate (1-16:1, 2-18:1) [cell envelope]
   Genes: MSS4 [YDR208W]

213. PI 4,5-P2 phosphatase (1-16:1, 2-18:1), cell envelope (arm)
   1-phosphatidyl-1D-myo-inositol 4,5-bisphosphate (1-16:1, 2-18:1) + H2O → pmet_r_3197  (cell envelope)
   Genes: INP51 [YIL002C] or INP52 [YNL106C] or INP53 [YOR109W]

214. PI 4,5-P2 phosphatase (1-16:1, 2-18:1), cell envelope (No1)
   2.5253e-05 prot_P40559 [cytoplasm] + pmet_r_3197 [cell envelope] → 1-phosphatidyl-1D-myo-inositol 4-phosphate (1-16:1, 2-18:1) [cell envelope] + phosphate [cell envelope]
   Genes: INP51 [YIL002C]

215. PI 4-P phosphatase (1-16:1, 2-18:1), cell envelope (arm)
   1-phosphatidyl-1D-myo-inositol 4-phosphate (1-16:1, 2-18:1) + H2O → pmet_r_3149  (cell envelope)
   Genes: INP51 [YIL002C] or INP52 [YNL106C] or INP53 [YOR109W]

216. PI 4-P phosphatase (1-16:1, 2-18:1), cell envelope (No1)
   2.5253e-05 prot_P40559 [cytoplasm] + pmet_r_3149 [cell envelope] → 1-phosphatidyl-1D-myo-inositol (1-16:1, 2-18:1) [cell envelope] + phosphate [cell envelope]
   Genes: INP51 [YIL002C]

217. PI 4-P phosphatase (1-16:1, 2-18:1), cell envelope (No2)
   2.5253e-05 prot_P50942 [cytoplasm] + pmet_r_3149 [cell envelope] → 1-phosphatidyl-1D-myo-inositol (1-16:1, 2-18:1) [cell envelope] + phosphate [cell envelope]
   Genes: INP52 [YNL106C]

218. PI 4-P phosphatase (1-16:1, 2-18:1), cell envelope (No3)
   2.5253e-05 prot_Q12271 [cytoplasm] + pmet_r_3149 [cell envelope] → 1-phosphatidyl-1D-myo-inositol (1-16:1, 2-18:1) [cell envelope] + phosphate [cell envelope]
   Genes: INP53 [YOR109W]

219. PI 4,5-P2 phosphatase (1-16:1, 2-18:1), cell envelope (No2)
   2.5253e-05 prot_P50942 [cytoplasm] + pmet_r_3197 [cell envelope] → 1-phosphatidyl-1D-myo-inositol 4-phosphate (1-16:1, 2-18:1) [cell envelope] + phosphate [cell envelope]
   Genes: INP52 [YNL106C]

220. PI 4,5-P2 phosphatase (1-16:1, 2-18:1), cell envelope (No3)
   2.5253e-05 prot_Q12271 [cytoplasm] + pmet_r_3197 [cell envelope] → 1-phosphatidyl-1D-myo-inositol 4-phosphate (1-16:1, 2-18:1) [cell envelope] + phosphate [cell envelope]
   Genes: INP53 [YOR109W]

221. phosphatidylinositol 4-kinase (1-16:1, 2-18:1), cell envelope (No2)
   0.00010028 prot_P37297 [cytoplasm] + pmet_r_2825 [cell envelope] → H+ [cell envelope] + ADP [cell envelope] + 1-phosphatidyl-1D-myo-inositol 4-phosphate (1-16:1, 2-18:1) [cell envelope]
   Genes: STT4 [YLR305C]

222. PI 3-P phosphatase (1-16:1, 2-18:1), cell envelope (No2)
   2.5253e-05 prot_P50942 [cytoplasm] + pmet_r_3117 [cell envelope] → 1-phosphatidyl-1D-myo-inositol (1-16:1, 2-18:1) [cell envelope] + phosphate [cell envelope]
   Genes: INP52 [YNL106C]

223. PI 3-P phosphatase (1-16:1, 2-18:1), cell envelope (No3)
   2.5253e-05 prot_Q12271 [cytoplasm] + pmet_r_3117 [cell envelope] → 1-phosphatidyl-1D-myo-inositol (1-16:1, 2-18:1) [cell envelope] + phosphate [cell envelope]
   Genes: INP53 [YOR109W]

224. PI 3,5-P2 phosphatase (1-16:1, 2-18:1), cell envelope (No2)
   2.5253e-05 prot_P50942 [cytoplasm] + pmet_r_3181 [cell envelope] → phosphate [cell envelope] + 1-phosphatidyl-1D-myo-inositol 3-phosphate (1-16:1, 2-18:1) [cell envelope]
   Genes: INP52 [YNL106C]

225. PI 3,5-P2 phosphatase (1-16:1, 2-18:1), cell envelope (No3)
   2.5253e-05 prot_Q12271 [cytoplasm] + pmet_r_3181 [cell envelope] → phosphate [cell envelope] + 1-phosphatidyl-1D-myo-inositol 3-phosphate (1-16:1, 2-18:1) [cell envelope]
   Genes: INP53 [YOR109W]

226. PI 3,5-P2 phosphatase (1-18:0, 2-18:1), cell envelope (arm)
   H2O + 1-phosphatidyl-1D-myo-inositol 3,5-bisphosphate (1-18:0, 2-18:1) → pmet_r_3182  (cell envelope)
   Genes: INP51 [YIL002C] or INP52 [YNL106C] or INP53 [YOR109W]

227. PI 3,5-P2 phosphatase (1-18:0, 2-18:1), cell envelope (No1)
   2.5253e-05 prot_P40559 [cytoplasm] + pmet_r_3182 [cell envelope] → phosphate [cell envelope] + 1-phosphatidyl-1D-myo-inositol 3-phosphate (1-18:0, 2-18:1) [cell envelope]
   Genes: INP51 [YIL002C]

228. PI 3-P phosphatase (1-18:0, 2-18:1), cell envelope (arm)
   H2O + 1-phosphatidyl-1D-myo-inositol 3-phosphate (1-18:0, 2-18:1) → pmet_r_3118  (cell envelope)
   Genes: INP51 [YIL002C] or INP52 [YNL106C] or INP53 [YOR109W]

229. PI 3-P phosphatase (1-18:0, 2-18:1), cell envelope (No1)
   2.5253e-05 prot_P40559 [cytoplasm] + pmet_r_3118 [cell envelope] → 1-phosphatidyl-1D-myo-inositol (1-18:0, 2-18:1) [cell envelope] + phosphate [cell envelope]
   Genes: INP51 [YIL002C]

230. phosphatidylinositol 4-kinase (1-18:0, 2-18:1), cell envelope (arm)
   ATP + 1-phosphatidyl-1D-myo-inositol (1-18:0, 2-18:1) → pmet_r_2826  (cell envelope)
   Genes: LSB6 [YJL100W] or STT4 [YLR305C]

231. phosphatidylinositol 4-kinase (1-18:0, 2-18:1), cell envelope (No1)
   0.00010028 prot_P42951 [cytoplasm] + pmet_r_2826 [cell envelope] → H+ [cell envelope] + ADP [cell envelope] + 1-phosphatidyl-1D-myo-inositol 4-phosphate (1-18:0, 2-18:1) [cell envelope]
   Genes: LSB6 [YJL100W]

232. PI 4-P 5-kinase (1-18:0, 2-18:1), cell envelope (No1)
   ATP [cell envelope] + 1-phosphatidyl-1D-myo-inositol 4-phosphate (1-18:0, 2-18:1) [cell envelope] + 0.00015525 prot_P38994 [cytoplasm] → H+ [cell envelope] + ADP [cell envelope] + 1-phosphatidyl-1D-myo-inositol 4,5-bisphosphate (1-18:0, 2-18:1) [cell envelope]
   Genes: MSS4 [YDR208W]

233. PI 4,5-P2 phosphatase (1-18:0, 2-18:1), cell envelope (arm)
   1-phosphatidyl-1D-myo-inositol 4,5-bisphosphate (1-18:0, 2-18:1) + H2O → pmet_r_3198  (cell envelope)
   Genes: INP51 [YIL002C] or INP52 [YNL106C] or INP53 [YOR109W]

234. PI 4,5-P2 phosphatase (1-18:0, 2-18:1), cell envelope (No1)
   2.5253e-05 prot_P40559 [cytoplasm] + pmet_r_3198 [cell envelope] → 1-phosphatidyl-1D-myo-inositol 4-phosphate (1-18:0, 2-18:1) [cell envelope] + phosphate [cell envelope]
   Genes: INP51 [YIL002C]

235. PI 4-P phosphatase (1-18:0, 2-18:1), cell envelope (arm)
   1-phosphatidyl-1D-myo-inositol 4-phosphate (1-18:0, 2-18:1) + H2O → pmet_r_3150  (cell envelope)
   Genes: INP51 [YIL002C] or INP52 [YNL106C] or INP53 [YOR109W]

236. PI 4-P phosphatase (1-18:0, 2-18:1), cell envelope (No1)
   2.5253e-05 prot_P40559 [cytoplasm] + pmet_r_3150 [cell envelope] → 1-phosphatidyl-1D-myo-inositol (1-18:0, 2-18:1) [cell envelope] + phosphate [cell envelope]
   Genes: INP51 [YIL002C]

237. PI 4-P phosphatase (1-18:0, 2-18:1), cell envelope (No2)
   2.5253e-05 prot_P50942 [cytoplasm] + pmet_r_3150 [cell envelope] → 1-phosphatidyl-1D-myo-inositol (1-18:0, 2-18:1) [cell envelope] + phosphate [cell envelope]
   Genes: INP52 [YNL106C]

238. PI 4-P phosphatase (1-18:0, 2-18:1), cell envelope (No3)
   2.5253e-05 prot_Q12271 [cytoplasm] + pmet_r_3150 [cell envelope] → 1-phosphatidyl-1D-myo-inositol (1-18:0, 2-18:1) [cell envelope] + phosphate [cell envelope]
   Genes: INP53 [YOR109W]

239. PI 4,5-P2 phosphatase (1-18:0, 2-18:1), cell envelope (No2)
   2.5253e-05 prot_P50942 [cytoplasm] + pmet_r_3198 [cell envelope] → 1-phosphatidyl-1D-myo-inositol 4-phosphate (1-18:0, 2-18:1) [cell envelope] + phosphate [cell envelope]
   Genes: INP52 [YNL106C]

240. PI 4,5-P2 phosphatase (1-18:0, 2-18:1), cell envelope (No3)
   2.5253e-05 prot_Q12271 [cytoplasm] + pmet_r_3198 [cell envelope] → 1-phosphatidyl-1D-myo-inositol 4-phosphate (1-18:0, 2-18:1) [cell envelope] + phosphate [cell envelope]
   Genes: INP53 [YOR109W]

241. phosphatidylinositol 4-kinase (1-18:0, 2-18:1), cell envelope (No2)
   0.00010028 prot_P37297 [cytoplasm] + pmet_r_2826 [cell envelope] → H+ [cell envelope] + ADP [cell envelope] + 1-phosphatidyl-1D-myo-inositol 4-phosphate (1-18:0, 2-18:1) [cell envelope]
   Genes: STT4 [YLR305C]

242. PI 3-P phosphatase (1-18:0, 2-18:1), cell envelope (No2)
   2.5253e-05 prot_P50942 [cytoplasm] + pmet_r_3118 [cell envelope] → 1-phosphatidyl-1D-myo-inositol (1-18:0, 2-18:1) [cell envelope] + phosphate [cell envelope]
   Genes: INP52 [YNL106C]

243. PI 3-P phosphatase (1-18:0, 2-18:1), cell envelope (No3)
   2.5253e-05 prot_Q12271 [cytoplasm] + pmet_r_3118 [cell envelope] → 1-phosphatidyl-1D-myo-inositol (1-18:0, 2-18:1) [cell envelope] + phosphate [cell envelope]
   Genes: INP53 [YOR109W]

244. PI 3,5-P2 phosphatase (1-18:0, 2-18:1), cell envelope (No2)
   2.5253e-05 prot_P50942 [cytoplasm] + pmet_r_3182 [cell envelope] → phosphate [cell envelope] + 1-phosphatidyl-1D-myo-inositol 3-phosphate (1-18:0, 2-18:1) [cell envelope]
   Genes: INP52 [YNL106C]

245. PI 3,5-P2 phosphatase (1-18:0, 2-18:1), cell envelope (No3)
   2.5253e-05 prot_Q12271 [cytoplasm] + pmet_r_3182 [cell envelope] → phosphate [cell envelope] + 1-phosphatidyl-1D-myo-inositol 3-phosphate (1-18:0, 2-18:1) [cell envelope]
   Genes: INP53 [YOR109W]

246. PI 3,5-P2 phosphatase (1-18:1, 2-18:1), cell envelope (arm)
   H2O + 1-phosphatidyl-1D-myo-inositol 3,5-bisphosphate (1-18:1, 2-18:1) → pmet_r_3183  (cell envelope)
   Genes: INP51 [YIL002C] or INP52 [YNL106C] or INP53 [YOR109W]

247. PI 3,5-P2 phosphatase (1-18:1, 2-18:1), cell envelope (No1)
   2.5253e-05 prot_P40559 [cytoplasm] + pmet_r_3183 [cell envelope] → phosphate [cell envelope] + 1-phosphatidyl-1D-myo-inositol 3-phosphate (1-18:1, 2-18:1) [cell envelope]
   Genes: INP51 [YIL002C]

248. PI 3-P phosphatase (1-18:1, 2-18:1), cell envelope (arm)
   H2O + 1-phosphatidyl-1D-myo-inositol 3-phosphate (1-18:1, 2-18:1) → pmet_r_3119  (cell envelope)
   Genes: INP51 [YIL002C] or INP52 [YNL106C] or INP53 [YOR109W]

249. PI 3-P phosphatase (1-18:1, 2-18:1), cell envelope (No1)
   2.5253e-05 prot_P40559 [cytoplasm] + pmet_r_3119 [cell envelope] → 1-phosphatidyl-1D-myo-inositol (1-18:1, 2-18:1) [cell envelope] + phosphate [cell envelope]
   Genes: INP51 [YIL002C]

250. phosphatidylinositol 4-kinase (1-18:1, 2-18:1), cell envelope (arm)
   ATP + 1-phosphatidyl-1D-myo-inositol (1-18:1, 2-18:1) → pmet_r_2827  (cell envelope)
   Genes: LSB6 [YJL100W] or STT4 [YLR305C]

251. phosphatidylinositol 4-kinase (1-18:1, 2-18:1), cell envelope (No1)
   0.00010028 prot_P42951 [cytoplasm] + pmet_r_2827 [cell envelope] → H+ [cell envelope] + ADP [cell envelope] + 1-phosphatidyl-1D-myo-inositol 4-phosphate (1-18:1, 2-18:1) [cell envelope]
   Genes: LSB6 [YJL100W]

252. PI 4-P 5-kinase (1-18:1, 2-18:1), cell envelope (No1)
   ATP [cell envelope] + 1-phosphatidyl-1D-myo-inositol 4-phosphate (1-18:1, 2-18:1) [cell envelope] + 0.00015525 prot_P38994 [cytoplasm] → H+ [cell envelope] + ADP [cell envelope] + 1-phosphatidyl-1D-myo-inositol 4,5-bisphosphate (1-18:1, 2-18:1) [cell envelope]
   Genes: MSS4 [YDR208W]

253. PI 4,5-P2 phosphatase (1-18:1, 2-18:1), cell envelope (arm)
   1-phosphatidyl-1D-myo-inositol 4,5-bisphosphate (1-18:1, 2-18:1) + H2O → pmet_r_3199  (cell envelope)
   Genes: INP51 [YIL002C] or INP52 [YNL106C] or INP53 [YOR109W]

254. PI 4,5-P2 phosphatase (1-18:1, 2-18:1), cell envelope (No1)
   2.5253e-05 prot_P40559 [cytoplasm] + pmet_r_3199 [cell envelope] → 1-phosphatidyl-1D-myo-inositol 4-phosphate (1-18:1, 2-18:1) [cell envelope] + phosphate [cell envelope]
   Genes: INP51 [YIL002C]

255. PI 4-P phosphatase (1-18:1, 2-18:1), cell envelope (arm)
   1-phosphatidyl-1D-myo-inositol 4-phosphate (1-18:1, 2-18:1) + H2O → pmet_r_3151  (cell envelope)
   Genes: INP51 [YIL002C] or INP52 [YNL106C] or INP53 [YOR109W]

256. PI 4-P phosphatase (1-18:1, 2-18:1), cell envelope (No1)
   2.5253e-05 prot_P40559 [cytoplasm] + pmet_r_3151 [cell envelope] → 1-phosphatidyl-1D-myo-inositol (1-18:1, 2-18:1) [cell envelope] + phosphate [cell envelope]
   Genes: INP51 [YIL002C]

257. PI 4-P phosphatase (1-18:1, 2-18:1), cell envelope (No2)
   2.5253e-05 prot_P50942 [cytoplasm] + pmet_r_3151 [cell envelope] → 1-phosphatidyl-1D-myo-inositol (1-18:1, 2-18:1) [cell envelope] + phosphate [cell envelope]
   Genes: INP52 [YNL106C]

258. PI 4-P phosphatase (1-18:1, 2-18:1), cell envelope (No3)
   2.5253e-05 prot_Q12271 [cytoplasm] + pmet_r_3151 [cell envelope] → 1-phosphatidyl-1D-myo-inositol (1-18:1, 2-18:1) [cell envelope] + phosphate [cell envelope]
   Genes: INP53 [YOR109W]